EMBL GEMs Aestuariivita atlantica 22II S11 z3, a genome-scale metabolic model of Aestuariivita atlantica 22II S11 z3: subsystems with one or two reactions
The model file names no subsystems; reactions are grouped by the subsystem or pathway that their identifiers have in BiGG, VMH, KEGG or MetaCyc, so a group may be only a fragment of its pathway.

Benzoate degradation
- CoA + 3-Oxoadipyl-CoA => Acetyl-CoA + Succinyl-CoA in the cytosol. 3-oxoadipyl-CoA thiolase (EC 2.3.1.174), encoded by WP_050530228.1 or WP_050532295.1.

Nucleotide Metabolism
- AMP + Inorganic triphosphate <=> ADP + Diphosphate in the cytosol. Adenylate kinase (Inorganic triphosphate) (EC 2.7.4.3), encoded by WP_050532337.1.
- ATP + Ammonium + UTP => ADP + CTP + 2 H+ + Phosphate in the cytosol. CTP synthase  NH3 (EC 6.3.4.2), encoded by WP_050531828.1.

Nucleotides
- DAMP + DATP <=> 2 DADP in the cytosol. Adenylate kinase (d form), encoded by WP_050532337.1.
- ATP + H+ + Sulfate => Adenosine 5'-phosphosulfate + Diphosphate in the cytosol. Sulfate adenylyltransferase (EC 2.7.7.4), encoded by WP_050530457.1.

Thiamine metabolism
- 5-amino-1-(5-phospho-D-ribosyl)imidazole + 2 H+ => 4-Amino-5-hydroxymethyl-2-methylpyrimidine + Glycolaldehyde + Phosphate in the cytosol. 4 amino 5 hydroxymethyl 2 methylpyrimidine synthetase, no gene assigned.
- H2O + Thiamin => 4-Amino-5-hydroxymethyl-2-methylpyrimidine + 4-Methyl-5-(2-hydroxyethyl)-thiazole + H+ in the cytosol. Thiaminase (EC 3.5.99.2), encoded by WP_050531242.1.

Purine metabolism (De novo)
- 5-amino-1-(5-phospho-D-ribosyl)imidazole + ATP + CO2 + H2O => 5-amino-1-(5-phospho-D-ribosyl)imidazole-4-carboxylate + ADP + 2 H+ + Phosphate in the cytosol. Phosphoribosylaminoimidazole carboxylase  ATP dependent, encoded by WP_050530470.1 and WP_050530471.1.

Stickland Reaction
- 2-Oxoglutarate + D-Alanine <=> D-Glutamate + Pyruvate in the cytosol. D-alanine transaminase (EC 2.6.1.21), encoded by WP_050529964.1.

Redox Metabolism
- Hydrogen peroxide + Methanol => Formaldehyde + 2 H2O in the cytosol. Peroxidase (multiple substrates) (EC 1.11.1.7), encoded by WP_050529388.1.
- Formaldehyde + H2O + NAD+ => Formate + 2 H+ + NADH in the cytosol. Aldehyde dehydrogenase  formaldehyde  NAD (EC 1.2.1.46), encoded by WP_050529990.1 or WP_050531332.1.

Aromatic Compound degradation
- ATP + CoA + 4 H+ + Benzoate => AMP + Diphosphate + Benzoyl-CoA in the cytosol. Benzoate CoA ligase (EC 6.2.1.25), no gene assigned.
- CoA + 4 H+ + O-Succinylbenzoyl-CoA <=> Succinyl-CoA + Benzoyl-CoA in the cytosol. Benzoylsuccinyl-CoA thiolase, no gene assigned.

Glycine, serine and threonine metabolism
- Betaine aldehyde + H2O + NAD+ => Glycine betaine + 2 H+ + NADH in the cytosol. Betaine-aldehyde dehydrogenase (EC 1.2.1.8), encoded by WP_050531381.1 or WP_050531924.1 or WP_082176239.1.
- Glycine + H+ + Lipoylprotein => CO2 + S Aminomethyldihydrolipoylprotein in the cytosol. Glycine-cleavage complex (EC 1.4.4.2), no gene assigned.

Alternate Carbon and Nitrogen source, Amines and Polyamines Metabolism
- Betaine aldehyde + H2O + NADP+ => Glycine betaine + 2 H+ + NADPH in the cytosol. Betaine-aldehyde dehydrogenase (EC 1.2.1.8), encoded by WP_050531381.1 or WP_050531924.1.
- H2O + Choline sulfate => Choline + H+ + Sulfate in the cytosol. CHOLINE-SULFATASE-RXN (EC 3.1.6.6), encoded by WP_050529393.1.

Phenylacetyl-CoA pathway
- CoA + 2 H2O + 1,2-Dihydroxy-1,2-dihydrophenylacetyl-CoA => (3S)-3-Hydroxyadipyl-CoA + Acetyl-CoA + H+ + H2 in the cytosol. 1,2-Dihydroxy-1,2-dihydrophenylacetyl-CoA Hydratase/Isomerase/Ketothiolase complex, encoded by WP_050531218.1 and WP_050531474.1 and WP_050532295.1.

Methane metabolism
- Formate + NAD+ => CO2 + NADH in the cytosol. Formate dehydrogenase (EC 1.2.1.2), encoded by WP_050531065.1 and WP_050531965.1.

Wood Ljungadhl Pathway
- CO2 + H+ + Ferredoxin (reduced form 4:2) => Formate + Ferredoxin (oxidized form 4:2) in the cytosol. Formate Dehydrogenase(Ferredoxin dependent), encoded by WP_050529529.1 or WP_050531065.1.

Membrane bioenergetics
- FMN + H+ + NADPH => NADP+ + Flavin mononucleotide reduced in the cytosol. FMN reductase  NADPH dependent, no gene assigned.

Photosynthesis
- H+ + NADP+ + 2 Reduced ferredoxin <=> NADPH + 2 Oxidized ferredoxin in the cytosol. Ferredoxin---NADP+ reductase (EC 1.18.1.2), no gene assigned.

Glycolysis
- FAD [cytosol] + D-Gluconate [periplasm] <=> FADH2 [cytosol] + 2-Dehydro-D-gluconate [periplasm]. GADktpp (EC 1.1.99.3), no gene assigned.

Putative Transporters
- D-Galactarate [extracellular space] + H+ [extracellular space] <=> D-Galactarate [cytosol] + H+ [cytosol]. D-galactarte transport via proton symport, reversible, no gene assigned.
- 4-Aminobutanoate [cytosol] + L-Glutamate [extracellular space] <=> L-Glutamate [cytosol] + 4-Aminobutanoate [extracellular space]. 4-aminobutyrate/glutamate antiport, no gene assigned.

One carbon pool by folate
- 5,6,7,8-Tetrahydrofolate + S Aminomethyldihydrolipoylprotein => 5,10-Methylenetetrahydrofolate + Ammonium + Dihydrolipolprotein in the cytosol. Glycine cleavage complex (EC 2.1.2.10), encoded by WP_050529932.1 or WP_050530702.1.

Membrane Metabolism
- 5 L Glutamyl L alanine => L-Alanine + 5-Oxoproline in the cytosol. GGLUCT2, no gene assigned.

Glyoxylate Metabolism
- Glyoxylate + H+ + NADH => Glycolate + NAD+ in the cytosol. Glycolate dehydrogenase (NAD) (EC 1.1.1.79), encoded by WP_050528846.1 or WP_050529362.1 or WP_050529376.1 or WP_050531169.1.
- Glyoxylate + H+ + NADPH => Glycolate + NADP+ in the cytosol. Glycolate dehydrogenase (NADP) (EC 1.1.1.79), encoded by WP_050529376.1 or WP_050531169.1.

Purine metabolism
- Guanosine + H2O => Guanine + D-Ribose in the cytosol. Gnnuc (EC 3.2.2.8), encoded by WP_050532169.1.

Terpenoid backbone biosynthesis
- Hydroxymethylglutaryl CoA => Acetoacetate + Acetyl-CoA in the cytosol. Hydroxymethylglutaryl-CoA lyase (EC 4.1.3.4), encoded by WP_050530085.1.

Citrate cycle (TCA cycle)
- Isocitrate + NAD+ <=> 2-Oxoglutarate + CO2 + NADH in the cytosol. Isocitrate dehydrogenase (NAD) (EC 1.1.1.41), encoded by WP_050531209.1.

Fatty acid elongation
- Acetyl-CoA + 20 H+ + 7 Malonyl-CoA + 14 NADPH => 7 CO2 + 8 CoA + 6 H2O + Hexadecanoate (n-C16:0) + 14 NADP+ in the cytosol. B-ketoacyl synthetase (palmitate, n-C16:0) (EC 2.3.1.85), encoded by WP_050529219.1 and WP_050529272.1.

Channel-type facilitator
- Potassium [cytosol] + H+ [extracellular space] => H+ [cytosol] + Potassium [extracellular space]. Potassium transport out via proton antiport, encoded by WP_050529522.1 or WP_050529524.1 or WP_050529525.1 or WP_050529526.1.

Starch and sucrose metabolism
- H2O + Maltose => 2 D-Glucose in the cytosol. Alpha glucosidase (EC 3.2.1.20), encoded by WP_050529329.1.

Inositol phosphate metabolism
- D-Glucose 6-phosphate => 1D-myo-Inositol 1-phosphate in the cytosol. Myo Inositol 1 phosphate synthase (EC 5.5.1.4), encoded by WP_050531733.1 or WP_050532729.1.

1 2 Propanediol Catabolism
- CoA + NAD+ + Propanal <=> H+ + NADH + Propanoyl-CoA in the cytosol. Methylmalonate-semialdehyde dehydrogenase (propanol) (EC 1.2.1.87), encoded by WP_050529444.1.

Inositol Metabolism
- CoA + Malonate semialdehyde + NAD+ => Acetyl-CoA + CO2 + NADH in the cytosol. Methylmalonate-semialdehyde dehydrogenase (malonic semialdehyde) (EC 1.2.1.27), encoded by WP_050529444.1.

Other
- H+ + Ammonia <=> Ammonium in the cytosol. Ammomnium proton dissociation, spontaneous (no gene).

Biomass and maintenance functions
- ATP + H2O => ADP + H+ + Phosphate in the cytosol. Nucleoside-triphosphatase (ATP) (EC 3.6.4.9), encoded by WP_050529776.1 or WP_050531304.1.
- ATP + H2O => ADP + H+ + Phosphate in the cytosol. ATP maintenance requirement (EC 3.6.1.15, 3.6.1.3, 3.6.1.5), spontaneous (no gene).

Glutathione metabolism
- ATP + 2 H2O + 5-Oxoproline => ADP + L-Glutamate + H+ + Phosphate in the cytosol. 5-Oxoproline amidohydrolase (ATP-hydrolysing) (ir) (EC 3.5.2.9), encoded by WP_050531415.1 or WP_050531726.1.

Amino Acid Metabolism
- N2-Acetyl-L-ornithine + L-Glutamate <=> N-Acetyl-L-glutamate + Ornithine in the cytosol. Ornithine transacetylase (EC 2.3.1.35), encoded by WP_050530106.1 or WP_050531297.1.
- L-Homoserine + O-Phospho-L-serine => O-Phospho-L-homoserine + L-Serine in the cytosol. Phosphoserine:homoserine phosphotransferase, no gene assigned.

Aromatic Acid Breakdown
- Phenylacetic acid [extracellular space] <=> Phenylacetic acid [periplasm]. Phenylacetic acid transport via outer membrane porin, encoded by WP_050531232.1.

Gluconeogenesis
- H+ + Pyruvate + Lipoamide => CO2 + S-Acetyldihydrolipoamide in the cytosol. Pyruvate dehydrogenase (lipoamide) (EC 1.2.4.1), encoded by WP_050529252.1.
- CoA + S-Acetyldihydrolipoamide <=> Acetyl-CoA + Dihydrolipoamide in the cytosol. Pyruvate dehydrogenase (dihydrolipoamide) reversible (EC 2.3.1.12), no gene assigned.

Phenylalanine metabolism
- H2 + O2 + Phenylacetyl-CoA => 1,2-Dihydroxy-1,2-dihydrophenylacetyl-CoA in the cytosol. Phenylacetyl-CoA oxygenase/reductase, encoded by (WP_050531220.1 and WP_050531222.1 and WP_050531223.1 and WP_050531224.1 and WP_050531404.1) or (WP_050531220.1 and WP_050531222.1 and WP_050531224.1 and WP_050531404.1 and WP_050532253.1).

Respiration
- ATP + Diphosphate => ADP + Inorganic triphosphate in the cytosol. Polyphosphate kinase, encoded by WP_050529284.1 or WP_050530196.1.
- ATP + Phosphate => ADP + Diphosphate in the cytosol. Polyphosphate kinase, encoded by WP_050529284.1.

Vitamin B6 metabolism
- O2 + Pyridoxine => Hydrogen peroxide + Pyridoxal in the cytosol. Pyridoxine oxidase (EC 1.4.3.5), encoded by WP_050531455.1.

Pyridoxine Metabolism
- 2 Hydrogen peroxide + Pyridoxamine => 2 H2O + Ammonium + 0.5 O2 + Pyridoxal in the cytosol. Pyridoxal oxidase (EC 1.4.3.5), encoded by WP_050531455.1.

Secondary transporters
- H+ [extracellular space] + D-Sorbitol [extracellular space] => H+ [cytosol] + D-Sorbitol [cytosol]. D sorbitol transport in via proton symport, no gene assigned.

Cofactor Metabolism
- Fe2+ + Sirohydrochlorin 2 => 2 H+ + Siroheme in the cytosol. SHCHF2, encoded by WP_050529944.1.

Glycogen and sucrose metabolism
- D-Fructose 6-phosphate + UDPglucose => H+ + Sucrose 6-phosphate + UDP in the cytosol. Sucrose phosphate synthase (EC 2.4.1.14), encoded by WP_050532462.1.

Alanine, aspartate and glutamate metabolism
- Pyruvate + L-Serine <=> L-Alanine + Hydroxypyruvate in the cytosol. Serine-pyruvate aminotransferase (EC 2.6.1.51), encoded by WP_050531681.1.

Oxidoreduction of electron transfer metabolites
- H+ + NADPH + Succinyl-CoA <=> CoA + NADP+ + Succinic semialdehyde in the cytosol. Succinyl-coA reductase (NADPH) (EC 1.2.1.76), encoded by WP_050531127.1.

SUCC transport
- ATP [cytosol] + H2O [cytosol] + Succinate [extracellular space] => ADP [cytosol] + H+ [cytosol] + Phosphate [cytosol] + Succinate [cytosol]. Succinate transport via ABC system, encoded by WP_050532151.1.

Sulfur Cysteine and methionine metabolism
- 8 H+ + Sulfite + 6 Reduced ferredoxin => 3 H2O + Hydrogen sulfide + 6 Oxidized ferredoxin in the cytosol. Ferredoxin-sulfite reductase (EC 1.8.7.1), no gene assigned.

Cofactor and Prosthetic Group Metabolism
- Hydrogen peroxide + Reduced thioredoxin => 2 H2O + Oxidized thioredoxin in the cytosol. Hydrogen peroxide reductase (thioredoxin) (EC 1.11.1.16), encoded by (WP_050531087.1 and WP_050531668.1) or (WP_050531100.1 and WP_050531668.1).

ATP-driven transport
- ATP [cytosol] + H2O [cytosol] + L-Threonine [extracellular space] => ADP [cytosol] + H+ [cytosol] + Phosphate [cytosol] + L-Threonine [cytosol]. L-threonine transport via ABC system, encoded by WP_050529482.1 and WP_050529601.1 and WP_050529602.1 and WP_050529998.1 and WP_082176134.1.

Tryptophan metabolism
- 2-Oxoglutarate + L-Tryptophan <=> L-Glutamate + Indolepyruvate in the cytosol. Tryptophan transaminase (EC 2.6.1.27), encoded by WP_050529889.1 or WP_050530416.1 or WP_050530483.1 or WP_050530503.1 or WP_082176325.1.

UREA CYCLE
- 2 H+ + H2O + Urea => CO2 + 2 Ammonium in the cytosol. Urease (EC 3.5.1.5), encoded by WP_050529894.1 and WP_050529896.1 and WP_050529900.1.

Transport, ABC system
- ATP [cytosol] + H2O [cytosol] + Urea [periplasm] => ADP [cytosol] + H+ [cytosol] + Phosphate [cytosol] + Urea [cytosol]. Urea transport via ABC system (periplasm), encoded by WP_050531495.1 and WP_050532518.1 and WP_050532519.1 and WP_050532520.1 and WP_050532522.1.